Organism: Thermanaeromonas toyohensis ToBE. Proteins placed by automatic annotation (unreviewed entries).

Sub-pathway: phenylpyruvate from prephenate
Step 1 of 1: prephenate dehydratase (EC 4.2.1.51). Genes: pheA (SAMN00808754_2279, A0A1W1VZP1)
  prephenate + H(+) = 3-phenylpyruvate + CO2 + H2O [RHEA:21648]

Pathway: L-phenylalanine biosynthesis (amino-acid biosynthesis) in Thermanaeromonas toyohensis ToBE.
